Pathway: Pantothenate and CoA biosynthesis - Microlunatus phosphovorus
KEGG pathway mph00770
Organism: Microlunatus phosphovorus (Prokaryotes > Bacteria > Actinomycetota > Microlunatus)
Derived from the reference map by orthology, which does not show that the pathway is active here.
Class: Metabolism > Metabolism of cofactors and vitamins

## Coenzyme A biosynthesis, pantothenate => CoA (module M00120, complete in this genome)
1) Pantothenate => D-4'-Phosphopantothenate. ATP + Pantothenate <=> ADP + D-4'-Phosphopantothenate (R03018, EC 2.7.1.33). Catalysed by type I pantothenate kinase: coaA (MLP_11990).
2) D-4'-Phosphopantothenate => (R)-4'-Phosphopantothenoyl-L-cysteine. CTP + D-4'-Phosphopantothenate + L-Cysteine <=> CMP + Diphosphate + (R)-4'-Phosphopantothenoyl-L-cysteine (R04231, EC 6.3.2.5). Catalysed by phosphopantothenoylcysteine decarboxylase / phosphopantothenate---cysteine ligase: coaBC (MLP_26320).
3) (R)-4'-Phosphopantothenoyl-L-cysteine => Pantetheine 4'-phosphate. (R)-4'-Phosphopantothenoyl-L-cysteine <=> Pantetheine 4'-phosphate + CO2 (R03269, EC 4.1.1.36). Catalysed by phosphopantothenoylcysteine decarboxylase / phosphopantothenate---cysteine ligase: coaBC.
4) Pantetheine 4'-phosphate <=> Dephospho-CoA. ATP + Pantetheine 4'-phosphate <=> Diphosphate + Dephospho-CoA (R03035, EC 2.7.7.3). Catalysed by pantetheine-phosphate adenylyltransferase: coaD (MLP_16090).
5) Dephospho-CoA => CoA. ATP + Dephospho-CoA <=> ADP + CoA (R00130, EC 2.7.1.24). Catalysed by dephospho-CoA kinase: coaE (MLP_40940).

## Pantothenate biosynthesis, valine/L-aspartate => pantothenate (module M00119, partly present)
1) L-Valine <=> 3-Methyl-2-oxobutanoic acid. L-Valine + 2-Oxoglutarate <=> 3-Methyl-2-oxobutanoic acid + L-Glutamate (R01214, EC 2.6.1.42). Catalysed by branched-chain amino acid aminotransferase: ilvE (MLP_18080), MLP_23400.
2) 3-Methyl-2-oxobutanoic acid => 2-Dehydropantoate. 5,10-Methylenetetrahydrofolate + 3-Methyl-2-oxobutanoic acid + H2O <=> Tetrahydrofolate + 2-Dehydropantoate (R01226, EC 2.1.2.11). Catalysed by 3-methyl-2-oxobutanoate hydroxymethyltransferase: panB (MLP_04880).
3) 2-Dehydropantoate <=> (R)-Pantoate. (R)-Pantoate + NADP+ <=> 2-Dehydropantoate + NADPH + H+ (R02472, EC 1.1.1.169). Catalysed by 2-dehydropantoate 2-reductase: MLP_12770, MLP_25000.
4) New starting compound: L-Aspartate => beta-Alanine. Reaction R00489. No gene is listed for this step.
5) (R)-Pantoate + beta-Alanine => Pantothenate. ATP + (R)-Pantoate + beta-Alanine <=> AMP + Diphosphate + Pantothenate (R02473, EC 6.3.2.1). Catalysed by pantoate--beta-alanine ligase: panC (MLP_04870).

## Further reactions
3-Aminopropanal => beta-Alanine. 3-Aminopropanal + NAD+ + H2O <=> beta-Alanine + NADH + H+ (R00904, EC 1.2.1.3). Catalysed by aldehyde dehydrogenase (NAD+): MLP_38330.
CoA + Apo-[acyl-carrier protein] => Acyl-carrier protein + Adenosine 3',5'-bisphosphate. CoA + Apo-[acyl-carrier protein] <=> Adenosine 3',5'-bisphosphate + Acyl-carrier protein (R01625, EC 2.7.8.7). Catalysed by holo-[acyl-carrier protein] synthase: acpS (MLP_12010), acpS (MLP_48910).
Pyruvate => (S)-2-Acetolactate. (S)-2-Acetolactate + CO2 <=> 2 Pyruvate (R00226, EC 2.2.1.6). Catalysed by acetolactate synthase I/II/III large subunit: ilvB (MLP_18010), MLP_29190; acetolactate synthase I/III small subunit: ilvN (MLP_18020).
(S)-2-Acetolactate => (R)-2,3-Dihydroxy-3-methylbutanoate. (R)-2,3-Dihydroxy-3-methylbutanoate + NADP+ <=> (S)-2-Acetolactate + NADPH + H+ (R04439, EC 1.1.1.86). Catalysed by ketol-acid reductoisomerase: ilvC (MLP_18030).
(R)-2,3-Dihydroxy-3-methylbutanoate => 3-Methyl-2-oxobutanoic acid. (R)-2,3-Dihydroxy-3-methylbutanoate <=> 3-Methyl-2-oxobutanoic acid + H2O (R04441, EC 4.2.1.9). Catalysed by dihydroxy-acid dehydratase: ilvD (MLP_12280), ilvD (MLP_17920).
5,6-Dihydrouracil => 3-Ureidopropionate. 5,6-Dihydrouracil + H2O <=> 3-Ureidopropionate (R02269, EC 3.5.2.2). Catalysed by dihydropyrimidinase: MLP_35180.
3-Ureidopropionate => beta-Alanine. 3-Ureidopropionate + H2O <=> beta-Alanine + CO2 + Ammonia (R00905, EC 3.5.1.6). Catalysed by beta-ureidopropionase / N-carbamoyl-L-amino-acid hydrolase: MLP_06230.
Pantetheine => Pantetheine 4'-phosphate. ATP + Pantetheine <=> ADP + Pantetheine 4'-phosphate (R02971, EC 2.7.1.33). Catalysed by type I pantothenate kinase: coaA.
N-((R)-Pantothenoyl)-L-cysteine => (R)-4'-Phosphopantothenoyl-L-cysteine. ATP + N-((R)-Pantothenoyl)-L-cysteine <=> ADP + (R)-4'-Phosphopantothenoyl-L-cysteine (R04391, EC 2.7.1.33). Catalysed by type I pantothenate kinase: coaA.

## Modules complete in this genome
Valine/isoleucine biosynthesis, pyruvate => valine / 2-oxobutanoate => isoleucine (M00019)
Coenzyme A biosynthesis, pantothenate => CoA (M00120)
